One subsystem of AGORA2 Pseudomonas oleovorans MOIL14HWK12, a genome-scale metabolic model of Pseudomonas oleovorans MOIL14HWK12, version 2.01: 346 reactions (part 2 of 2).
Reactions are grouped by the subsystem they have in other AGORA2 strains.

- Glycine [extracellular] ⇌ Glycine [periplasm]. Glycine diffusion extracellular to periplasm, no gene assigned.
- Glycine [periplasm] + H+ [periplasm] ⇌ Glycine [cytoplasm] + H+ [cytoplasm]. Glycine Reversible Transport via Proton Symport, periplasmatic, no gene assigned.
- Guanine [extracellular] ⇌ Guanine [periplasm]. Guanine diffusion extracellular to periplasm, no gene assigned.
- Guanine [periplasm] + H+ [periplasm] → Guanine [cytoplasm] + H+ [cytoplasm]. guanine transport in via proton symport, periplasmatic, no gene assigned.
- H2O [extracellular] ⇌ H2O [periplasm]. Water diffusion extracellular to periplasm, no gene assigned.
- H2O [periplasm] ⇌ H2O [cytoplasm]. H2O Transport via Diffusion, periplasmatic, no gene assigned.
- Malonate [extracellular] ⇌ Malonate [periplasm]. Malonate diffusion extracellular to periplasm, no gene assigned.
- Malonate [periplasm] + Sodium [periplasm] ⇌ Malonate [cytoplasm] + Sodium [cytoplasm]. Transport of malonate [extraorganism-cytosol](secondary symport), periplasmatic, no gene assigned.
- Hexadecanoate (n-C16:0) [extracellular] ⇌ Hexadecanoate (n-C16:0) [periplasm]. Hexadecanoate (n-C16:0) diffusion extracellular to periplasm, no gene assigned.
- H+ [periplasm] + Hexadecanoate (n-C16:0) [periplasm] → H+ [cytoplasm] + Hexadecanoate (n-C16:0) [cytoplasm]. Hexadecanoate transport via proton symport, periplasmatic, no gene assigned.
- hexanesulfonate [extracellular] ⇌ hexanesulfonate [periplasm]. hexanesulfonate diffusion extracellular to periplasm, no gene assigned.
- ATP [cytoplasm] + H2O [cytoplasm] + hexanesulfonate [periplasm] → ADP [cytoplasm] + H+ [cytoplasm] + hexanesulfonate [cytoplasm] + phosphate [cytoplasm]. hexanesulfonate transport via ABC system, periplasmatic, no gene assigned.
- ATP [cytoplasm] + H2O [cytoplasm] + Hg2+ [cytoplasm] → ADP [cytoplasm] + H+ [cytoplasm] + Hg2+ [periplasm] + phosphate [cytoplasm]. Mercury (Hg+2) ABC transporter, periplasmatic, no gene assigned.
- Hg2+ [extracellular] ⇌ Hg2+ [periplasm]. Hg2+ diffusion extracellular to periplasm, no gene assigned.
- L-histidine [extracellular] ⇌ L-histidine [periplasm]. L-histidine diffusion extracellular to periplasm, no gene assigned.
- ATP [cytoplasm] + H2O [cytoplasm] + L-histidine [periplasm] → ADP [cytoplasm] + H+ [cytoplasm] + L-histidine [cytoplasm] + phosphate [cytoplasm]. L-histidine transport via ABC system, periplasmatic (EC 3.6.3.21), no gene assigned.
- Hypoxanthine [extracellular] ⇌ Hypoxanthine [periplasm]. Hypoxanthine diffusion extracellular to periplasm, no gene assigned.
- Hypoxanthine [periplasm] → Hypoxanthine [cytoplasm]. Hypoxanthine transport irreversible, periplasmatic, no gene assigned.
- H+ [extracellular] ⇌ H+ [periplasm]. proton diffusion extracellular to periplasm, no gene assigned.
- L-isoleucine [extracellular] ⇌ L-isoleucine [periplasm]. L-isoleucine diffusion extracellular to periplasm, no gene assigned.
- ATP [cytoplasm] + H2O [cytoplasm] + L-isoleucine [periplasm] → ADP [cytoplasm] + H+ [cytoplasm] + L-isoleucine [cytoplasm] + phosphate [cytoplasm]. L-isoleucine transport via ABC system, periplasmatic, no gene assigned.
- H+ [periplasm] + L-isoleucine [periplasm] ⇌ H+ [cytoplasm] + L-isoleucine [cytoplasm]. L-isoleucine reversible transport via proton symport, periplasmatic, no gene assigned.
- Inosine [extracellular] ⇌ Inosine [periplasm]. Inosine diffusion extracellular to periplasm, no gene assigned.
- H+ [periplasm] + Inosine [periplasm] ⇌ H+ [cytoplasm] + Inosine [cytoplasm]. Inosine Transport in via Proton Symport, Reversible, periplasmatic, no gene assigned.
- Isethionic acid [extracellular] ⇌ Isethionic acid [periplasm]. Isethionic acid diffusion extracellular to periplasm, no gene assigned.
- ATP [cytoplasm] + H2O [cytoplasm] + Isethionic acid [periplasm] → ADP [cytoplasm] + H+ [cytoplasm] + Isethionic acid [cytoplasm] + phosphate [cytoplasm]. isethionate transport via ABC system, periplasmatic, no gene assigned.
- potassium [extracellular] ⇌ potassium [periplasm]. potassium diffusion extracellular to periplasm, no gene assigned.
- D-lactate [extracellular] ⇌ D-lactate [periplasm]. D-lactate diffusion extracellular to periplasm, no gene assigned.
- H+ [periplasm] + D-lactate [periplasm] ⇌ H+ [cytoplasm] + D-lactate [cytoplasm]. D-Lactate Transport via Proton Symport, periplasmatic, no gene assigned.
- L-lactate [extracellular] ⇌ L-lactate [periplasm]. L-lactate diffusion extracellular to periplasm, no gene assigned.
- H+ [periplasm] + L-lactate [periplasm] ⇌ H+ [cytoplasm] + L-lactate [cytoplasm]. L-Lactate Reversible Transport via Proton Symport, periplasmatic, no gene assigned.
- L-cysteate(1-) [extracellular] ⇌ L-cysteate(1-) [periplasm]. L-cysteate(1-) diffusion extracellular to periplasm, no gene assigned.
- L-cysteate(1-) [periplasm] + ATP [cytoplasm] + H2O [cytoplasm] → L-cysteate(1-) [cytoplasm] + ADP [cytoplasm] + H+ [cytoplasm] + phosphate [cytoplasm]. L-cysteate transport via ABC system, periplasmatic, no gene assigned.
- L-leucine [extracellular] ⇌ L-leucine [periplasm]. L-leucine diffusion extracellular to periplasm, no gene assigned.
- ATP [cytoplasm] + H2O [cytoplasm] + L-leucine [periplasm] → ADP [cytoplasm] + H+ [cytoplasm] + L-leucine [cytoplasm] + phosphate [cytoplasm]. L-leucine transport via ABC system, periplasmatic, no gene assigned.
- H+ [periplasm] + L-leucine [periplasm] ⇌ H+ [cytoplasm] + L-leucine [cytoplasm]. L-leucine reversible transport via proton symport, periplasmatic, no gene assigned.
- L-lysine [extracellular] ⇌ L-lysine [periplasm]. L-lysine diffusion extracellular to periplasm, no gene assigned.
- ATP [cytoplasm] + H2O [cytoplasm] + L-lysine [periplasm] → ADP [cytoplasm] + H+ [cytoplasm] + L-lysine [cytoplasm] + phosphate [cytoplasm]. L-lysine transport via ABC system, periplasmatic (EC 3.6.3.21), no gene assigned.
- H+ [periplasm] + L-lysine [periplasm] ⇌ H+ [cytoplasm] + L-lysine [cytoplasm]. L-lysine reversible transport via proton symport, periplasmatic, no gene assigned.
- H+ [periplasm] + L-lysine [cytoplasm] → H+ [cytoplasm] + L-lysine [periplasm]. L-lysine transport out via proton antiport (cytoplasm to extracellular), periplasmatic, no gene assigned.
- Maltohexaose [extracellular] ⇌ Maltohexaose [periplasm]. Maltohexaose diffusion extracellular to periplasm, no gene assigned.
- ATP [cytoplasm] + H2O [cytoplasm] + Maltohexaose [periplasm] → ADP [cytoplasm] + H+ [cytoplasm] + Maltohexaose [cytoplasm] + phosphate [cytoplasm]. maltohexaose transport via ABC system, periplasmatic, no gene assigned.
- maltotriose [extracellular] ⇌ maltotriose [periplasm]. maltotriose diffusion extracellular to periplasm, no gene assigned.
- ATP [cytoplasm] + H2O [cytoplasm] + maltotriose [periplasm] → ADP [cytoplasm] + H+ [cytoplasm] + maltotriose [cytoplasm] + phosphate [cytoplasm]. Maltotriose transport via ABC system, periplasmatic (EC 3.6.3), no gene assigned.
- Maltose [extracellular] ⇌ Maltose [periplasm]. Maltose diffusion extracellular to periplasm, no gene assigned.
- ATP [cytoplasm] + H2O [cytoplasm] + Maltose [periplasm] → ADP [cytoplasm] + H+ [cytoplasm] + Maltose [cytoplasm] + phosphate [cytoplasm]. maltose transport via ABC system, periplasmatic (EC 3.6.3.19), no gene assigned.
- Maltose [periplasm] + Phosphoenolpyruvate [cytoplasm] → Maltose 6-phosphate [cytoplasm] + Pyruvate [cytoplasm]. maltose transport via PEP:Pyr PTS, periplasmatic, no gene assigned.
- L-malate [extracellular] ⇌ L-malate [periplasm]. (S)-malate(2-) diffusion extracellular to periplasm, no gene assigned.
- H+ [periplasm] + L-malate [periplasm] ⇌ H+ [cytoplasm] + L-malate [cytoplasm]. L-malate reversible transport via proton symport, periplasmatic, no gene assigned.
- D-Mannose [extracellular] ⇌ D-Mannose [periplasm]. D-Mannose diffusion extracellular to periplasm, no gene assigned.
- D-Mannose [periplasm] + Phosphoenolpyruvate [cytoplasm] → D-Mannose 6-phosphate [cytoplasm] + Pyruvate [cytoplasm]. D-mannose transport via PEP:Pyr PTS, periplasmatic, no gene assigned.
- L-methionyl-L-alanine [extracellular] ⇌ L-methionyl-L-alanine [periplasm]. L-methionyl-L-alanine diffusion extracellular to periplasm, no gene assigned.
- ATP [cytoplasm] + H2O [cytoplasm] + L-methionyl-L-alanine [periplasm] → ADP [cytoplasm] + H+ [cytoplasm] + L-methionyl-L-alanine [cytoplasm] + phosphate [cytoplasm]. L-methionyl-L-alanine transport via ABC system, periplasmatic, no gene assigned.
- L-methionine-R-sulfoxide [extracellular] ⇌ L-methionine-R-sulfoxide [periplasm]. L-methionine-R-sulfoxide diffusion extracellular to periplasm, no gene assigned.
- ATP [cytoplasm] + H2O [cytoplasm] + L-methionine-R-sulfoxide [periplasm] → ADP [cytoplasm] + H+ [cytoplasm] + L-methionine-R-sulfoxide [cytoplasm] + phosphate [cytoplasm]. L-methionine R-oxide transport via ABC system, periplasmatic, no gene assigned.
- L-Methionine Sulfoxide [extracellular] ⇌ L-Methionine Sulfoxide [periplasm]. L-Methionine Sulfoxide diffusion extracellular to periplasm, no gene assigned.
- ATP [cytoplasm] + H2O [cytoplasm] + L-Methionine Sulfoxide [periplasm] → ADP [cytoplasm] + H+ [cytoplasm] + L-Methionine Sulfoxide [cytoplasm] + phosphate [cytoplasm]. L-methionine S-oxide transport via ABC system, periplasmatic, no gene assigned.
- D-Methionine [extracellular] ⇌ D-Methionine [periplasm]. D-Methionine diffusion extracellular to periplasm, no gene assigned.
- ATP [cytoplasm] + H2O [cytoplasm] + D-Methionine [periplasm] → ADP [cytoplasm] + H+ [cytoplasm] + D-Methionine [cytoplasm] + phosphate [cytoplasm]. D-methionine transport via ABC system, periplasmatic, no gene assigned.
- L-methionine [extracellular] ⇌ L-methionine [periplasm]. L-methionine diffusion extracellular to periplasm, no gene assigned.
- ATP [cytoplasm] + H2O [cytoplasm] + L-methionine [periplasm] → ADP [cytoplasm] + H+ [cytoplasm] + L-methionine [cytoplasm] + phosphate [cytoplasm]. L-methionine transport via ABC system, periplasmatic, no gene assigned.
- magnesium [extracellular] ⇌ magnesium [periplasm]. magnesium diffusion extracellular to periplasm, no gene assigned.
- ATP [cytoplasm] + H2O [cytoplasm] + magnesium [periplasm] → ADP [cytoplasm] + H+ [cytoplasm] + magnesium [cytoplasm] + phosphate [cytoplasm]. magnesium transport via ABC system, periplasmatic, no gene assigned.
- magnesium [cytoplasm] ⇌ magnesium [periplasm]. magnesium transport in/out via permease (no H+), periplasmatic, no gene assigned.
- Mn2+ [extracellular] ⇌ Mn2+ [periplasm]. Mn2+ diffusion extracellular to periplasm, no gene assigned.
- ATP [cytoplasm] + H2O [cytoplasm] + Mn2+ [periplasm] → ADP [cytoplasm] + H+ [cytoplasm] + Mn2+ [cytoplasm] + phosphate [cytoplasm]. manganese transport via ABC system, periplasmatic, no gene assigned.
- H+ [periplasm] + Mn2+ [periplasm] → H+ [cytoplasm] + Mn2+ [cytoplasm]. manganese transport in via proton symport, periplasmatic, no gene assigned.
- D-Mannitol [extracellular] ⇌ D-Mannitol [periplasm]. D-Mannitol diffusion extracellular to periplasm, no gene assigned.
- D-Mannitol [periplasm] + Phosphoenolpyruvate [cytoplasm] → D-Mannitol 1-phosphate [cytoplasm] + Pyruvate [cytoplasm]. mannitol transport via PEP:Pyr PTS, periplasmatic, no gene assigned.
- 3-(n-Morpholino)Propanesulfonic Acid [extracellular] ⇌ 3-(n-Morpholino)Propanesulfonic Acid [periplasm]. 3-(n-Morpholino)Propanesulfonic Acid diffusion extracellular to periplasm, no gene assigned.
- ATP [cytoplasm] + H2O [cytoplasm] + 3-(n-Morpholino)Propanesulfonic Acid [periplasm] → ADP [cytoplasm] + H+ [cytoplasm] + 3-(n-Morpholino)Propanesulfonic Acid [cytoplasm] + phosphate [cytoplasm]. MOPS transport via ABC system, periplasmatic, no gene assigned.
- methanesulfonate [extracellular] ⇌ methanesulfonate [periplasm]. methanesulfonate diffusion extracellular to periplasm, no gene assigned.
- ATP [cytoplasm] + H2O [cytoplasm] + methanesulfonate [periplasm] → ADP [cytoplasm] + H+ [cytoplasm] + methanesulfonate [cytoplasm] + phosphate [cytoplasm]. methanesulfonate transport via ABC system (periplasm), periplasmatic, no gene assigned.
- Sodium [extracellular] ⇌ Sodium [periplasm]. Sodium diffusion extracellular to periplasm, no gene assigned.
- H+ [periplasm] + Sodium [cytoplasm] ⇌ H+ [cytoplasm] + Sodium [periplasm]. Sodium Proton Antiporter (H:Na Is 1:1), periplasmatic, no gene assigned.
- Ammonium [periplasm] ⇌ Ammonium [cytoplasm]. Transport of Ammonium ion, periplasmatic, no gene assigned.
- Ammonium [extracellular] ⇌ Ammonium [periplasm]. Ammonium diffusion extracellular to periplasm, no gene assigned.
- NMN [extracellular] ⇌ NMN [periplasm]. NMN diffusion extracellular to periplasm, no gene assigned.
- NMN [periplasm] → NMN [cytoplasm]. NMN permease, periplasmatic, no gene assigned.
- Nitrite [extracellular] ⇌ Nitrite [periplasm]. Nitrite diffusion extracellular to periplasm, no gene assigned.
- H+ [periplasm] + Nitrite [periplasm] ⇌ H+ [cytoplasm] + Nitrite [cytoplasm]. nitrite transport in via proton symport, reversible, periplasmatic, no gene assigned.
- Nitrate [extracellular] ⇌ Nitrate [periplasm]. Nitrate diffusion extracellular to periplasm, no gene assigned.
- ATP [cytoplasm] + H2O [cytoplasm] + Nitrate [periplasm] → ADP [cytoplasm] + H+ [cytoplasm] + Nitrate [cytoplasm] + phosphate [cytoplasm]. nitrate transport via ABC system, periplasmatic (EC 3.6.3.26), no gene assigned.
- H+ [periplasm] + Nitrate [periplasm] → H+ [cytoplasm] + Nitrate [cytoplasm]. nitrate transport in via proton symport, periplasmatic, no gene assigned.
- O2 [extracellular] ⇌ O2 [periplasm]. O2 diffusion extracellular to periplasm, no gene assigned.
- O2 [periplasm] ⇌ O2 [cytoplasm]. O2 Transport (Diffusion), periplasmatic, no gene assigned.
- octadecanoate (n-C18:0) [extracellular] ⇌ octadecanoate (n-C18:0) [periplasm]. octadecanoate (n-C18:0) diffusion extracellular to periplasm, no gene assigned.
- H+ [periplasm] + octadecanoate (n-C18:0) [periplasm] → H+ [cytoplasm] + octadecanoate (n-C18:0) [cytoplasm]. Octadecanoate transport via proton symport, periplasmatic, no gene assigned.
- Ornithine [extracellular] ⇌ Ornithine [periplasm]. Ornithine diffusion extracellular to periplasm, no gene assigned.
- ATP [cytoplasm] + H2O [cytoplasm] + Ornithine [periplasm] → ADP [cytoplasm] + H+ [cytoplasm] + Ornithine [cytoplasm] + phosphate [cytoplasm]. ornithine transport via ABC system, periplasmatic (EC 3.6.3.21), no gene assigned.
- oxalate(2-) [cytoplasm] → oxalate(2-) [periplasm]. Oxalate secretion by diffusion, periplasmatic, no gene assigned.
- oxalate(2-) [extracellular] ⇌ oxalate(2-) [periplasm]. oxalate(2-) diffusion extracellular to periplasm, no gene assigned.
- Lead [extracellular] ⇌ Lead [periplasm]. Lead diffusion extracellular to periplasm, no gene assigned.
- ATP [cytoplasm] + H2O [cytoplasm] + Lead [cytoplasm] → ADP [cytoplasm] + H+ [cytoplasm] + Lead [periplasm] + phosphate [cytoplasm]. Lead (Pb+2) ABC transporter, periplasmatic, no gene assigned.
- Protoheme [extracellular] ⇌ Protoheme [periplasm]. Protoheme diffusion extracellular to periplasm, no gene assigned.
- ATP [cytoplasm] + H2O [cytoplasm] + Protoheme [periplasm] → ADP [cytoplasm] + H+ [cytoplasm] + Protoheme [cytoplasm] + phosphate [cytoplasm]. Heme transport via ABC system, periplasmatic, no gene assigned.
- L-phenylalanine [extracellular] ⇌ L-phenylalanine [periplasm]. L-phenylalanine diffusion extracellular to periplasm, no gene assigned.
- H+ [periplasm] + L-phenylalanine [periplasm] ⇌ H+ [cytoplasm] + L-phenylalanine [cytoplasm]. L-phenylalanine reversible transport via proton symport, periplasmatic, no gene assigned.
- ATP [cytoplasm] + H2O [cytoplasm] + phosphate [periplasm] → ADP [cytoplasm] + H+ [cytoplasm] + 2 phosphate [cytoplasm]. phosphate transport via ABC system, periplasmatic, no gene assigned.
- H+ [periplasm] + phosphate [periplasm] → H+ [cytoplasm] + phosphate [cytoplasm]. PIt6b irreversible, periplasmatic, no gene assigned.
- 3 Sodium [periplasm] + phosphate [periplasm] → 3 Sodium [cytoplasm] + phosphate [cytoplasm]. PIt7ir, periplasmatic, no gene assigned.
- phosphate [extracellular] ⇌ phosphate [periplasm]. hydrogenphosphate diffusion extracellular to periplasm, no gene assigned.
- Propionate [extracellular] ⇌ Propionate [periplasm]. propionate diffusion extracellular to periplasm, no gene assigned.
- H+ [periplasm] + Propionate [periplasm] → H+ [cytoplasm] + Propionate [cytoplasm]. propionate transport in via proton symport irreversible, periplasmatic, no gene assigned.
- H+ [cytoplasm] + Propionate [cytoplasm] ⇌ H+ [periplasm] + Propionate [periplasm]. Propionate transport via proton symport reversible, periplasmatic, no gene assigned.
- H+ [cytoplasm] + Diphosphate [cytoplasm] → H+ [periplasm] + Diphosphate [periplasm]. Diphosphate export via proton symport, periplasmatic, no gene assigned.
- Diphosphate [extracellular] ⇌ Diphosphate [periplasm]. Diphosphate diffusion extracellular to periplasm, no gene assigned.
- L-proline [extracellular] ⇌ L-proline [periplasm]. L-proline diffusion extracellular to periplasm, no gene assigned.
- L-proline [periplasm] ⇌ L-proline [cytoplasm]. Transport of Proline via Pat4, periplasmatic, no gene assigned.
- ATP [cytoplasm] + H2O [cytoplasm] + L-proline [periplasm] → ADP [cytoplasm] + H+ [cytoplasm] + phosphate [cytoplasm] + L-proline [cytoplasm]. L-proline transport via ABC system, periplasmatic, no gene assigned.
- H+ [periplasm] + L-proline [periplasm] → H+ [cytoplasm] + L-proline [cytoplasm]. L proline transport in via proton symport, periplasmatic, no gene assigned.
- Putrescine [extracellular] ⇌ Putrescine [periplasm]. Putrescine diffusion extracellular to periplasm, no gene assigned.
- ATP [cytoplasm] + H2O [cytoplasm] + Putrescine [periplasm] → ADP [cytoplasm] + H+ [cytoplasm] + phosphate [cytoplasm] + Putrescine [cytoplasm]. Putrescine-ABC transport, periplasmatic (EC 3.6.3.31), no gene assigned.
- Pyridoxamine [extracellular] ⇌ Pyridoxamine [periplasm]. Pyridoxamine diffusion extracellular to periplasm, no gene assigned.
- ATP [cytoplasm] + H2O [cytoplasm] + Pyridoxamine [periplasm] → ADP [cytoplasm] + H+ [cytoplasm] + phosphate [cytoplasm] + Pyridoxamine [cytoplasm]. Pyridoxamine transport via ECF transporter, periplasmatic, no gene assigned.
- Pyridoxine [extracellular] ⇌ Pyridoxine [periplasm]. Pyridoxine diffusion extracellular to periplasm, no gene assigned.
- ATP [cytoplasm] + H2O [cytoplasm] + Pyridoxine [periplasm] → ADP [cytoplasm] + H+ [cytoplasm] + phosphate [cytoplasm] + Pyridoxine [cytoplasm]. Pyridoxine transport via ECF transporter, periplasmatic, no gene assigned.
- Pyridoxal [extracellular] ⇌ Pyridoxal [periplasm]. Pyridoxal diffusion extracellular to periplasm, no gene assigned.
- ATP [cytoplasm] + H2O [cytoplasm] + Pyridoxal [periplasm] → ADP [cytoplasm] + H+ [cytoplasm] + phosphate [cytoplasm] + Pyridoxal [cytoplasm]. Pyridoxal transport via ECF transporter, periplasmatic, no gene assigned.
- Pyruvate [extracellular] ⇌ Pyruvate [periplasm]. pyruvate diffusion extracellular to periplasm, no gene assigned.
- Raffinose [extracellular] ⇌ Raffinose [periplasm]. Raffinose diffusion extracellular to periplasm, no gene assigned.
- ATP [cytoplasm] + H2O [cytoplasm] + Raffinose [periplasm] → ADP [cytoplasm] + H+ [cytoplasm] + phosphate [cytoplasm] + Raffinose [cytoplasm]. raffinose transport via ABC system (import), periplasmatic, no gene assigned.
- D-ribose [extracellular] ⇌ D-ribose [periplasm]. D-ribose diffusion extracellular to periplasm, no gene assigned.
- ATP [cytoplasm] + H2O [cytoplasm] + D-ribose [periplasm] → ADP [cytoplasm] + H+ [cytoplasm] + phosphate [cytoplasm] + D-ribose [cytoplasm]. D-ribose transport via ABC system, periplasmatic (EC 3.6.3.17), no gene assigned.
- ATP [cytoplasm] + H2O [cytoplasm] + D-ribose [cytoplasm] → ADP [cytoplasm] + H+ [cytoplasm] + phosphate [cytoplasm] + D-ribose [periplasm]. D-ribose transport out via ABC system, periplasmatic, no gene assigned.
- Salicin [extracellular] ⇌ Salicin [periplasm]. Salicin diffusion extracellular to periplasm, no gene assigned.
- Phosphoenolpyruvate [cytoplasm] + Salicin [periplasm] → Pyruvate [cytoplasm] + Salicin 6-phosphate [cytoplasm]. salicin transport via PEP:Pyr PTS, periplasmatic, no gene assigned.
- D-glucitol [extracellular] ⇌ D-glucitol [periplasm]. D-glucitol diffusion extracellular to periplasm, no gene assigned.
- Phosphoenolpyruvate [cytoplasm] + D-glucitol [periplasm] → Pyruvate [cytoplasm] + D-Sorbitol 6-phosphate [cytoplasm]. D sorbitol transport via PEPPyr PTS, periplasmatic, no gene assigned.
- D-serine [extracellular] ⇌ D-serine [periplasm]. D-serine diffusion extracellular to periplasm, no gene assigned.
- H+ [periplasm] + D-serine [periplasm] ⇌ H+ [cytoplasm] + D-serine [cytoplasm]. d_Serine transport via proton symport, periplasmatic, no gene assigned.
- L-serine [extracellular] ⇌ L-serine [periplasm]. L-serine diffusion extracellular to periplasm, no gene assigned.
- H+ [periplasm] + L-serine [periplasm] ⇌ H+ [cytoplasm] + L-serine [cytoplasm]. L-serine reversible transport via proton symport, periplasmatic, no gene assigned.
- sulfate [extracellular] ⇌ sulfate [periplasm]. sulfate diffusion extracellular to periplasm, no gene assigned.
- H+ [periplasm] + sulfate [periplasm] ⇌ H+ [cytoplasm] + sulfate [cytoplasm]. sulfate transport in via proton symport, periplasmatic, no gene assigned.
- ATP [cytoplasm] + H2O [cytoplasm] + sulfate [periplasm] → ADP [cytoplasm] + H+ [cytoplasm] + phosphate [cytoplasm] + sulfate [cytoplasm]. sulfate transport via ABC system, periplasmatic (EC 3.6.3.25), no gene assigned.
- Spermidine [extracellular] ⇌ Spermidine [periplasm]. Spermidine diffusion extracellular to periplasm, no gene assigned.
- ATP [cytoplasm] + H2O [cytoplasm] + Spermidine [periplasm] → ADP [cytoplasm] + H+ [cytoplasm] + phosphate [cytoplasm] + Spermidine [cytoplasm]. spermidine transport via ABC system, periplasmatic (EC 3.6.3.31), no gene assigned.
- H+ [cytoplasm] + Serotonin [cytoplasm] → H+ [periplasm] + Serotonin [periplasm]. Dopamine transport out via proton symport, periplasmatic, no gene assigned.
- Serotonin [extracellular] ⇌ Serotonin [periplasm]. serotonin(1+) diffusion extracellular to periplasm, no gene assigned.
- Sucrose [extracellular] ⇌ Sucrose [periplasm]. Sucrose diffusion extracellular to periplasm, no gene assigned.
- Phosphoenolpyruvate [cytoplasm] + Sucrose [periplasm] → Pyruvate [cytoplasm] + Sucrose 6-phosphate [cytoplasm]. sucrose transport via PEP:Pyr PTS, periplasmatic, no gene assigned.
- sulfoacetate [extracellular] ⇌ sulfoacetate [periplasm]. sulfoacetate diffusion extracellular to periplasm, no gene assigned.
- ATP [cytoplasm] + H2O [cytoplasm] + sulfoacetate [periplasm] → ADP [cytoplasm] + H+ [cytoplasm] + phosphate [cytoplasm] + sulfoacetate [cytoplasm]. sulfoacetate transport via ABC system, periplasmatic, no gene assigned.
- Taurine [extracellular] ⇌ Taurine [periplasm]. Taurine diffusion extracellular to periplasm, no gene assigned.
- ATP [cytoplasm] + H2O [cytoplasm] + Taurine [periplasm] → ADP [cytoplasm] + H+ [cytoplasm] + phosphate [cytoplasm] + Taurine [cytoplasm]. taurine transport via ABC system, periplasmatic (EC 3.6.3.36), no gene assigned.
- Thiamin [extracellular] ⇌ Thiamin [periplasm]. Thiamin diffusion extracellular to periplasm, no gene assigned.
- ATP [cytoplasm] + H2O [cytoplasm] + Thiamin [periplasm] → ADP [cytoplasm] + H+ [cytoplasm] + phosphate [cytoplasm] + Thiamin [cytoplasm]. thiamine transport via ABC system, periplasmatic, no gene assigned.
- H+ [cytoplasm] + Thiamin [periplasm] ⇌ H+ [periplasm] + Thiamin [cytoplasm]. Thiamine Transport in via Proton Antiport, periplasmatic, no gene assigned.
- Thymidine [extracellular] ⇌ Thymidine [periplasm]. Thymidine diffusion extracellular to periplasm, no gene assigned.
- H+ [periplasm] + Thymidine [periplasm] ⇌ H+ [cytoplasm] + Thymidine [cytoplasm]. Thymidine Transport in via Proton Symport Reversible, periplasmatic, no gene assigned.
- Trehalose [extracellular] ⇌ Trehalose [periplasm]. Trehalose diffusion extracellular to periplasm, no gene assigned.
- Phosphoenolpyruvate [cytoplasm] + Trehalose [periplasm] → Pyruvate [cytoplasm] + alpha,alpha-Trehalose 6-phosphate [cytoplasm]. trehalose transport via PEP:Pyr PTS, periplasmatic (EC 2.7.1.69), no gene assigned.
- L-tryptophan [extracellular] ⇌ L-tryptophan [periplasm]. L-tryptophan diffusion extracellular to periplasm, no gene assigned.
- H+ [periplasm] + L-tryptophan [periplasm] ⇌ H+ [cytoplasm] + L-tryptophan [cytoplasm]. L-tryptophan reversible transport via proton symport, periplasmatic, no gene assigned.
- H+ [cytoplasm] + Tryptamine [cytoplasm] → H+ [periplasm] + Tryptamine [periplasm]. Tryptamine transport out via proton symport, periplasmatic, no gene assigned.
- Tryptamine [extracellular] ⇌ Tryptamine [periplasm]. Tryptamine diffusion extracellular to periplasm, no gene assigned.
- thiosulfate(2-) [extracellular] ⇌ thiosulfate(2-) [periplasm]. thiosulfate(2-) diffusion extracellular to periplasm, no gene assigned.
- ATP [cytoplasm] + H2O [cytoplasm] + thiosulfate(2-) [periplasm] → ADP [cytoplasm] + H+ [cytoplasm] + phosphate [cytoplasm] + thiosulfate(2-) [cytoplasm]. thiosulfate transport via ABC system, periplasmatic (EC 3.6.3.25), no gene assigned.
- tetradecanoate (n-C14:0) [extracellular] ⇌ tetradecanoate (n-C14:0) [periplasm]. tetradecanoate (n-C14:0) diffusion extracellular to periplasm, no gene assigned.
- H+ [periplasm] + tetradecanoate (n-C14:0) [periplasm] → H+ [cytoplasm] + tetradecanoate (n-C14:0) [cytoplasm]. Tetradecanoate transport via proton symport, periplasmatic, no gene assigned.
- L-tyrosine [extracellular] ⇌ L-tyrosine [periplasm]. L-tyrosine diffusion extracellular to periplasm, no gene assigned.
- H+ [periplasm] + L-tyrosine [periplasm] ⇌ H+ [cytoplasm] + L-tyrosine [cytoplasm]. L-tyrosine reversible transport via proton symport, periplasmatic, no gene assigned.
- uracil [extracellular] ⇌ uracil [periplasm]. uracil diffusion extracellular to periplasm, no gene assigned.
- H+ [periplasm] + uracil [periplasm] → H+ [cytoplasm] + uracil [cytoplasm]. uracil transport in via proton symport, periplasmatic, no gene assigned.
- Uridine [extracellular] ⇌ Uridine [periplasm]. Uridine diffusion extracellular to periplasm, no gene assigned.
- H+ [periplasm] + Uridine [periplasm] ⇌ H+ [cytoplasm] + Uridine [cytoplasm]. Uridine Transport in via Proton Symport Reversible, periplasmatic, no gene assigned.
- L-valine [extracellular] ⇌ L-valine [periplasm]. L-valine diffusion extracellular to periplasm, no gene assigned.
- ATP [cytoplasm] + H2O [cytoplasm] + L-valine [periplasm] → ADP [cytoplasm] + H+ [cytoplasm] + phosphate [cytoplasm] + L-valine [cytoplasm]. L-valine transport via ABC system, periplasmatic, no gene assigned.
- H+ [periplasm] + L-valine [periplasm] ⇌ H+ [cytoplasm] + L-valine [cytoplasm]. L-valine reversible transport via proton symport, periplasmatic, no gene assigned.
- Xanthine [extracellular] ⇌ Xanthine [periplasm]. Xanthine diffusion extracellular to periplasm, no gene assigned.
- H+ [periplasm] + Xanthine [periplasm] → H+ [cytoplasm] + Xanthine [cytoplasm]. xanthine transport in via proton symport, periplasmatic, no gene assigned.
- aldehydo-D-xylose [extracellular] ⇌ aldehydo-D-xylose [periplasm]. aldehydo-D-xylose diffusion extracellular to periplasm, no gene assigned.
- ATP [cytoplasm] + H2O [cytoplasm] + aldehydo-D-xylose [periplasm] → ADP [cytoplasm] + H+ [cytoplasm] + phosphate [cytoplasm] + aldehydo-D-xylose [cytoplasm]. D-xylose transport via ABC system, periplasmatic, no gene assigned.
- aldehydo-D-xylose [periplasm] ⇌ aldehydo-D-xylose [cytoplasm]. D-Xylose Reversible Transport, periplasmatic, no gene assigned.

Subsystem: Transport, periplasmatic